Pathway: Monobactam biosynthesis - Vitreoscilla sp. C1
KEGG pathway vit00261
Organism: Vitreoscilla sp. C1 (Prokaryotes > Bacteria > Betaproteobacteria > Vitreoscilla)
Derived from the reference map by orthology, which does not show that the pathway is active here.
Class: Metabolism > Biosynthesis of other secondary metabolites

[Reactions]
- L-Aspartate => 4-Phospho-L-aspartate. ATP + L-Aspartate <=> ADP + 4-Phospho-L-aspartate (R00480, EC 2.7.2.4). Catalysed by aspartate kinase: ADP71_12600.
- Sulfate => Adenylyl sulfate. ATP + Sulfate <=> Diphosphate + Adenylyl sulfate (R00529, EC 2.7.7.4). Catalysed by sulfate adenylyltransferase subunit 1: ADP71_27110; sulfate adenylyltransferase subunit 2: ADP71_27120.
- Pyruvate + L-Aspartate 4-semialdehyde => (2S,4S)-4-Hydroxy-2,3,4,5-tetrahydrodipicolinate. L-Aspartate 4-semialdehyde + Pyruvate <=> (2S,4S)-4-Hydroxy-2,3,4,5-tetrahydrodipicolinate + H2O (R10147, EC 4.3.3.7). Catalysed by 4-hydroxy-tetrahydrodipicolinate synthase: ADP71_09690, ADP71_19100.
- (2S,4S)-4-Hydroxy-2,3,4,5-tetrahydrodipicolinate => 2,3,4,5-Tetrahydrodipicolinate. 2,3,4,5-Tetrahydrodipicolinate + NAD+ + H2O <=> (2S,4S)-4-Hydroxy-2,3,4,5-tetrahydrodipicolinate + NADH + H+ (R04198, EC 1.17.1.8). Catalysed by 4-hydroxy-tetrahydrodipicolinate reductase: ADP71_10810.
- (2S,4S)-4-Hydroxy-2,3,4,5-tetrahydrodipicolinate => 2,3,4,5-Tetrahydrodipicolinate. 2,3,4,5-Tetrahydrodipicolinate + NADP+ + H2O <=> (2S,4S)-4-Hydroxy-2,3,4,5-tetrahydrodipicolinate + NADPH + H+ (R04199, EC 1.17.1.8). Catalysed by 4-hydroxy-tetrahydrodipicolinate reductase: ADP71_10810.
- (S)-4-Hydroxymandelate => 4-Hydroxyphenylglyoxylate. (S)-4-Hydroxymandelate + Oxygen <=> 4-Hydroxyphenylglyoxylate + Hydrogen peroxide (R06633, EC 1.1.3.46). Catalysed by 4-hydroxymandelate oxidase: ADP71_31350.

[Other genes on the map]
- ADP71_21730: aspartate-semialdehyde dehydrogenase [K00133; EC 1.2.1.11]
